L-valine biosynthesis in Ricinus communis

Class: Amino-acid biosynthesis. Proteins placed by automatic annotation (unreviewed entries).

Other members. Genes: RcABI3 (L8AZV7)
